Pathway: Pinene, camphor and geraniol degradation - Vibrio tarriae
KEGG pathway vti00907
Organism: Vibrio tarriae (Prokaryotes > Bacteria > other Gammaproteobacteria > Vibrio)
The steps and any description are KEGG's general ones. This genome's genes are matched to them by orthology.
Only part of this genome's gene assignments is listed here.
Class: Metabolism > Metabolism of terpenoids and polyketides

Reactions
7-Methyl-3-oxo-6-octenoyl-CoA => 5-Methylhex-4-enoyl-CoA. 7-Methyl-3-oxo-6-octenoyl-CoA + CoA <=> 5-Methylhex-4-enoyl-CoA + Acetyl-CoA (R08091, EC 2.3.1.16). Catalysed by acetyl-CoA acyltransferase: fadI (CEQ48_13680), fadA (CEQ48_18570).
(2E)-5-Methylhexa-2,4-dienoyl-CoA => 3-Hydroxy-5-methylhex-4-enoyl-CoA. (2E)-5-Methylhexa-2,4-dienoyl-CoA + H2O <=> 3-Hydroxy-5-methylhex-4-enoyl-CoA (R08093, EC 4.2.1.17). Catalysed by 3-hydroxyacyl-CoA dehydrogenase / enoyl-CoA hydratase / 3-hydroxybutyryl-CoA epimerase: CEQ48_13675; 3-hydroxyacyl-CoA dehydrogenase / enoyl-CoA hydratase / 3-hydroxybutyryl-CoA epimerase / enoyl-CoA isomerase: fadB (CEQ48_18565).
3-Hydroxy-5-methylhex-4-enoyl-CoA => 5-Methyl-3-oxo-4-hexenoyl-CoA. 3-Hydroxy-5-methylhex-4-enoyl-CoA + NAD+ <=> 5-Methyl-3-oxo-4-hexenoyl-CoA + NADH + H+ (R08094, EC 1.1.1.35). Catalysed by 3-hydroxyacyl-CoA dehydrogenase / enoyl-CoA hydratase / 3-hydroxybutyryl-CoA epimerase: CEQ48_13675; 3-hydroxyacyl-CoA dehydrogenase / enoyl-CoA hydratase / 3-hydroxybutyryl-CoA epimerase / enoyl-CoA isomerase: fadB.
5-Methyl-3-oxo-4-hexenoyl-CoA => 3-Methylcrotonyl-CoA. 5-Methyl-3-oxo-4-hexenoyl-CoA + CoA <=> 3-Methylcrotonyl-CoA + Acetyl-CoA (R08095, EC 2.3.1.16). Catalysed by acetyl-CoA acyltransferase: fadI, fadA.
cis-2-Methyl-5-isopropylhexa-2,5-dienoyl-CoA => 3-Hydroxy-2,6-dimethyl-5-methylene-heptanoyl-CoA. cis-2-Methyl-5-isopropylhexa-2,5-dienoyl-CoA + H2O <=> 3-Hydroxy-2,6-dimethyl-5-methylene-heptanoyl-CoA (R06411, EC 4.2.1.17). Catalysed by 3-hydroxyacyl-CoA dehydrogenase / enoyl-CoA hydratase / 3-hydroxybutyryl-CoA epimerase: CEQ48_13675; 3-hydroxyacyl-CoA dehydrogenase / enoyl-CoA hydratase / 3-hydroxybutyryl-CoA epimerase / enoyl-CoA isomerase: fadB.
trans-2-Methyl-5-isopropylhexa-2,5-dienoyl-CoA => 3-Hydroxy-2,6-dimethyl-5-methylene-heptanoyl-CoA. trans-2-Methyl-5-isopropylhexa-2,5-dienoyl-CoA + H2O <=> 3-Hydroxy-2,6-dimethyl-5-methylene-heptanoyl-CoA (R06412, EC 4.2.1.17). Catalysed by 3-hydroxyacyl-CoA dehydrogenase / enoyl-CoA hydratase / 3-hydroxybutyryl-CoA epimerase: CEQ48_13675; 3-hydroxyacyl-CoA dehydrogenase / enoyl-CoA hydratase / 3-hydroxybutyryl-CoA epimerase / enoyl-CoA isomerase: fadB.
